Pp3c1_27710 targets
Physcomitrella patens, PlantRegMap

Method: promoter scan with the factor's binding motif, no further support

Genes with the motif in their promoter (616):
Pp3c13_24080, Pp3c7_2100, Pp3c8_1190, Pp3c6_28690, Pp3c1_38240, Pp3c2_4720, Pp3c19_7620, Pp3s30_1170, Pp3c7_14910, Pp3c7_4470, Pp3s356_20, Pp3c1_21980, Pp3c6_28680, Pp3c9_10789, Pp3c26_2420, Pp3c22_12650, Pp3c3_3460, Pp3c11_11790, Pp3c20_11960, Pp3c8_460, Pp3c24_2030, Pp3c12_19870, Pp3c26_11220, Pp3c4_18280, Pp3c24_9630,
Pp3c21_16190, Pp3c21_21460, Pp3c22_22960, Pp3c14_21370, Pp3c1_6920, Pp3c1_11500, Pp3c20_16960, Pp3c23_9190, Pp3c1_8860, Pp3c2_35250, Pp3c7_6530, Pp3c10_14730, Pp3c4_1560, Pp3c10_23140, Pp3s46_410, Pp3c10_17130, Pp3c5_15520, Pp3c10_9070, Pp3c2_10310, Pp3c7_22420, Pp3c2_35170, Pp3c6_17640, Pp3c14_14300, Pp3c19_9110, Pp3c25_580,
Pp3c18_19638, Pp3c23_10900, Pp3c24_8200, Pp3c11_22110, Pp3c3_1110, Pp3c9_17500, Pp3c20_3210, Pp3c21_19830, Pp3c2_25930, Pp3c12_15090, Pp3c1_27160, Pp3c22_191, Pp3s30_128, Pp3c14_2320, Pp3c1_6930, Pp3c26_4070, Pp3c20_4210, Pp3c1_6960, Pp3c22_17680, Pp3c4_2260, Pp3c1_8550, Pp3c24_19999, Pp3c5_4170, Pp3c16_9800, Pp3c6_26770,
Pp3c13_12570, Pp3c8_18820, Pp3c6_28230, Pp3s32_280, Pp3c23_12620, Pp3c9_15130, Pp3c22_2020, Pp3c6_13990, Pp3c14_26060, Pp3c17_20120, Pp3c3_18320, Pp3c12_24890, Pp3c17_17780, Pp3c14_25550, Pp3c7_8920, Pp3c15_20900, Pp3s62_30, Pp3c13_2427, Pp3c4_27300, Pp3c2_32270, Pp3c17_12801, Pp3c3_32970, Pp3c1_34580, Pp3c16_10461, Pp3c9_21369,
Pp3c15_9700, Pp3c13_16799, Pp3c24_9700, Pp3c4_6830, Pp3c25_11070, Pp3c7_10330, Pp3c22_5530, Pp3c14_24300, Pp3c9_3371, Pp3c17_20110, Pp3s64_134, Pp3c15_22000, Pp3c1_39250, Pp3c13_18780, Pp3c5_14240, Pp3c3_5770, Pp3c3_32670, Pp3c4_7760, Pp3c13_16630, Pp3c20_13080, Pp3c1_39950, Pp3c20_19090, Pp3c11_20990, Pp3c4_200, Pp3c2_870,
Pp3c14_24340, Pp3c17_21239, Pp3c6_9330, Pp3c16_9110, Pp3c1_4260, Pp3c19_16070, Pp3c16_15148, Pp3c9_9280, Pp3c3_27350, Pp3c1_32120, Pp3c3_31840, Pp3c11_7060, Pp3c8_6040, Pp3c9_19040, Pp3c7_26040, Pp3c15_12130, Pp3c3_28480, Pp3s30_450, Pp3c5_24930, Pp3c3_32230, Pp3c16_12020, Pp3c12_14130, Pp3c25_6940, Pp3c12_10960, Pp3c11_7050,
Pp3c14_6300, Pp3c9_5559, Pp3c3_16700, Pp3c24_14870, Pp3c15_3360, Pp3c10_4591, Pp3c1_25260, Pp3c13_22091, Pp3c17_22916, Pp3c23_12960, Pp3c27_290, Pp3c12_19710, Pp3c14_1640, Pp3c16_23780, Pp3c20_2920, Pp3c19_21510, Pp3c20_3910, Pp3s58_20, Pp3c8_3250, Pp3c7_15020, Pp3c19_14710, Pp3c16_150, Pp3c10_16070, Pp3c7_23860, Pp3c6_16810,
Pp3c13_14919, Pp3c15_8250, Pp3c25_9600, Pp3c8_1390, Pp3c5_2650, Pp3c27_2890, Pp3c4_15160, Pp3c20_22320, Pp3c3_17650, Pp3c2_10460, Pp3c23_19630, Pp3c22_4640, Pp3c1_2710, Pp3c15_21000, Pp3c3_35380, Pp3c14_26450, Pp3c25_9580, Pp3c2_17870, Pp3c24_10000, Pp3c13_1880, Pp3c7_7840, Pp3c1_27500, Pp3c15_4440, Pp3c22_22445, Pp3c5_9640,
Pp3c1_20430, Pp3c20_3140, Pp3c9_3350, Pp3c2_2140, Pp3c7_12680, Pp3c16_11800, Pp3c21_21800, Pp3c21_22550, Pp3c26_3410, Pp3s404_20, Pp3c6_27020, Pp3c15_21560, Pp3c4_28770, Pp3c7_2280, Pp3c21_14400, Pp3c15_5270, Pp3c22_13550, Pp3s677_20, Pp3c20_9190, Pp3c10_8230, Pp3c3_2620, Pp3c16_15140, Pp3c19_4630, Pp3c15_24460, Pp3c23_6190,
Pp3c19_1730, Pp3c22_5710, Pp3c25_13221, Pp3c8_24170, Pp3c21_18700, Pp3c8_22069, Pp3c3_23280, Pp3c10_1790, Pp3c16_1700, Pp3c12_21560, Pp3c24_20920, Pp3c4_20400, Pp3c16_25110, Pp3c4_270, Pp3c17_17940, Pp3c5_12950, Pp3c27_8190, Pp3c21_6070, Pp3c2_31960, Pp3c10_7340, Pp3c14_24070, Pp3c2_3510, Pp3c10_24030, Pp3c12_4730, Pp3c10_15120,
Pp3c10_22031, Pp3c12_9760, Pp3c18_4320, Pp3c3_38240, Pp3c9_2900, Pp3c7_12940, Pp3c3_16710, Pp3c10_15180, Pp3c17_21370, Pp3c23_1130, Pp3c6_26190, Pp3c8_11384, Pp3c7_620, Pp3c2_27650, Pp3c27_7670, Pp3c15_21830, Pp3c14_7960, Pp3c20_6790, Pp3c4_27780, Pp3c12_8430, Pp3c15_20600, Pp3c24_15460, Pp3c19_7030, Pp3c1_40310, Pp3c8_15130,
Pp3c13_19360, Pp3c1_18949, Pp3c20_2440, Pp3c17_17810, Pp3c12_6100, Pp3c10_25590, Pp3c21_14380, Pp3c10_11010, Pp3c16_18994, Pp3c6_6740, Pp3c10_3440, Pp3c20_22300, Pp3c3_8280, Pp3c19_10310, Pp3c19_16060, Pp3c6_8780, Pp3c2_14840, Pp3c7_15024, Pp3c19_20009, Pp3c13_14600, Pp3c24_14600, Pp3c14_6380, Pp3c7_7610, Pp3s46_420, Pp3c7_9250,
Pp3c14_12100, Pp3c21_15420, Pp3c3_12480, Pp3c21_9700, Pp3c21_3680, Pp3s32_290, Pp3c9_5720, Pp3c12_2820, Pp3c19_14610, Pp3c18_60, Pp3c24_4180, Pp3c10_20601, Pp3c9_23750, Pp3c23_15270, Pp3c20_4830, Pp3c20_15090, Pp3c17_6820, Pp3c2_18570, Pp3c19_5610, Pp3c27_5070, Pp3c25_5890, Pp3c20_6560, Pp3c13_20260, Pp3c9_21250, Pp3c5_28010,
Pp3c22_17280, Pp3c23_13850, Pp3c15_640, Pp3c1_17950, Pp3c23_13851, Pp3c9_18230, Pp3c4_31180, Pp3c17_22910, Pp3c10_16880, Pp3c3_26780, Pp3c2_4900, Pp3c18_12430, Pp3c20_1600, Pp3c14_22470, Pp3c19_5510, Pp3c7_20810, Pp3c8_21770, Pp3c7_22902, Pp3c2_9380, Pp3c20_10750, Pp3c3_6100, Pp3c4_20623, Pp3c15_11310, Pp3c14_9110, Pp3c5_4000,
Pp3c27_4290, Pp3c4_15950, Pp3c1_30760, Pp3c25_11030, Pp3c6_16501, Pp3c1_9830, Pp3c1_9580, Pp3c8_6290, Pp3s405_20, Pp3c19_16280, Pp3c11_26700, Pp3c11_5410, Pp3c7_5900, Pp3c24_8380, Pp3c9_5449, Pp3c14_5190, Pp3c14_26100, Pp3c22_13510, Pp3c8_17140, Pp3c2_11680, Pp3c17_12970, Pp3c3_25680, Pp3s64_120, Pp3c7_14690, Pp3c2_29340,
Pp3c17_12980, Pp3c12_14000, Pp3c22_14490, Pp3c15_18360, Pp3c1_32200, Pp3c16_13120, Pp3c1_26700, Pp3c4_21630, Pp3c4_6840, Pp3c25_11060, Pp3c18_13900, Pp3c23_10920, Pp3c26_7880, Pp3c20_13850, Pp3c5_8900, Pp3c10_7030, Pp3c7_7851, Pp3c11_23320, Pp3c11_23204, Pp3c13_2420, Pp3c17_9390, Pp3c21_2022, Pp3c20_19790, Pp3c8_21897, Pp3c16_16140,
Pp3c1_39050, Pp3s476_10, Pp3c14_15380, Pp3c2_3200, Pp3c11_2480, Pp3c15_690, Pp3c5_28020, Pp3c24_16520, Pp3c20_17620, Pp3c3_32490, Pp3c3_35340, Pp3c7_22600, Pp3c26_12120, Pp3c14_14310, Pp3c9_24220, Pp3c9_20410, Pp3c17_16450, Pp3c11_23290, Pp3c8_14320, Pp3c12_10640, Pp3c10_14450, Pp3c5_16880, Pp3c12_2376, Pp3c8_13980, Pp3c13_17110,
Pp3c13_21490, Pp3s30_304, Pp3c7_5230, Pp3c15_17569, Pp3c4_26780, Pp3c3_14860, Pp3c10_3250, Pp3c17_14150, Pp3c12_10910, Pp3c12_11640, Pp3c6_5030, Pp3c8_13190, Pp3s30_930, Pp3c5_2190, Pp3c11_19120, Pp3c21_9890, Pp3c1_31050, Pp3c13_15040, Pp3c21_10800, Pp3c15_21700, Pp3c1_3340, Pp3c21_15350, Pp3c14_1870, Pp3c21_14370, Pp3c6_25940,
Pp3c17_11570, Pp3c16_23630, Pp3s58_10, Pp3c14_19250, Pp3c5_4560, Pp3c3_37660, Pp3c24_4360, Pp3c9_18580, Pp3c1_37550, Pp3c2_31840, Pp3c5_27630, Pp3c7_12220, Pp3c14_3710, Pp3c13_8770, Pp3s30_567, Pp3c4_22810, Pp3c14_14330, Pp3c2_7450, Pp3c8_16550, Pp3c5_6470, Pp3c18_17830, Pp3c13_7180, Pp3c25_6730, Pp3c2_29770, Pp3c17_2040,
Pp3c25_1655, Pp3c2_23590, Pp3c8_16280, Pp3s677_10, Pp3c14_14920, Pp3c15_25830, Pp3c25_590, Pp3c5_22030, Pp3c22_5800, Pp3c13_18500, Pp3c27_1520, Pp3c23_21190, Pp3c6_20800, Pp3c11_24040, Pp3c5_5809, Pp3c2_3140, Pp3c22_19990, Pp3c2_25690, Pp3c19_13580, Pp3c2_13861, Pp3c1_900, Pp3c14_22750, Pp3c9_2300, Pp3c21_14670, Pp3c9_3190,
Pp3c3_1160, Pp3c16_2720, Pp3c19_15190, Pp3c11_11810, Pp3c26_5450, Pp3c24_8590, Pp3c26_4050, Pp3c19_12600, Pp3c24_14670, Pp3c4_29820, Pp3c8_6080, Pp3c15_5050, Pp3c20_16420, Pp3c12_10907, Pp3c20_22120, Pp3c26_1430, Pp3c25_11020, Pp3c2_38290, Pp3c12_14140, Pp3c7_10780, Pp3c7_14360, Pp3c25_11000, Pp3c16_21350, Pp3c25_13750, Pp3c22_14770,
Pp3c11_2407, Pp3c19_7660, Pp3c11_19060, Pp3c4_25730, Pp3c21_9010, Pp3c11_20560, Pp3c3_25770, Pp3c21_16810, Pp3c16_13180, Pp3c3_14410, Pp3c2_27280, Pp3c3_5720, Pp3c16_6360, Pp3c15_23210, Pp3c1_7390, Pp3c2_3190, Pp3c7_7620, Pp3c10_18600, Pp3s46_400, Pp3c19_17350, Pp3c5_3420, Pp3c16_7290, Pp3c3_7860, Pp3c17_5720, Pp3c10_8730,
Pp3c21_8310, Pp3c27_2877, Pp3c15_25330, Pp3c2_31940, Pp3c1_37890, Pp3c15_25340, Pp3c15_1050, Pp3c1_39440, Pp3c1_33070, Pp3c10_25090, Pp3c17_2630, Pp3c14_9160, Pp3c15_22667, Pp3c20_23130, Pp3c4_11980, Pp3c8_4000, Pp3c1_9650, Pp3c22_12670, Pp3c22_21979, Pp3c11_21510, Pp3c12_23990, Pp3c1_23260, Pp3c8_12300, Pp3c4_1290, Pp3c20_21620,
Pp3c5_17150, Pp3c5_10220, Pp3c20_14180, Pp3c5_13920, Pp3c5_12980, Pp3c9_19350, Pp3c17_22040, Pp3c21_8200, Pp3c1_21970, Pp3c7_15601, Pp3c14_7600, Pp3c15_5860, Pp3c10_15879, Pp3c6_19940, Pp3c11_22400, Pp3c4_16380, Pp3c25_7360, Pp3c17_5710, Pp3s32_111, Pp3c12_10980, Pp3c5_15990, Pp3c17_2620, Pp3c26_10740, Pp3c18_18720, Pp3c1_12670,
Pp3c23_15940, Pp3c7_16840, Pp3c24_12620, Pp3s46_127, Pp3c22_21950, Pp3c2_35510, Pp3c10_6490, Pp3c13_8640, Pp3c12_18000, Pp3c17_910, Pp3c11_16920, Pp3c24_15800, Pp3s677_11, Pp3c7_25650, Pp3c2_35020, Pp3c6_25910
